Protein biosynthesis > cytosolic ribosome > large subunit (LSU) > LSU processome component > NOG1 regulatory GTPase
Galdieria sulphuraria, MapMan bin assignment (Mercator4 X4, Ensembl Plants 39)

Identifier: 17.1.1.2.2
Parent bin: Protein biosynthesis > cytosolic ribosome > large subunit (LSU) > LSU processome component

Genes assigned to this bin (1):
- Gasu_41030 (uncharacterized protein)
